L-serine biosynthesis in Pantoea deleyi

Class: Amino-acid biosynthesis. Proteins placed by automatic annotation (unreviewed entries).

Sub-pathway: L-serine from 3-phospho-D-glycerate
Step 1 of 3: phosphoglycerate dehydrogenase (EC 1.1.1.95); 2-oxoglutarate reductase (EC 1.1.1.399). Genes: serA (FJW01_17610, A0A506Q1R2)
  (2R)-3-phosphoglycerate + NAD(+) = 3-phosphooxypyruvate + NADH + H(+) [RHEA:12641]
  (R)-2-hydroxyglutarate + NAD(+) = 2-oxoglutarate + NADH + H(+) [RHEA:49612]
Step 2 of 3: phosphoserine transaminase (EC 2.6.1.52). Genes: serC (FJW01_13445, A0A506Q3X7)
  O-phospho-L-serine + 2-oxoglutarate = 3-phosphooxypyruvate + L-glutamate [RHEA:14329]
  4-(phosphooxy)-L-threonine + 2-oxoglutarate = (R)-3-hydroxy-2-oxo-4-phosphooxybutanoate + L-glutamate [RHEA:16573]
Step 3 of 3: phosphoserine phosphatase (EC 3.1.3.3). Genes: FJW01_08950 (A0A506Q9T0)
  O-phospho-L-serine + H2O = L-serine + phosphate [RHEA:21208]
  O-phospho-D-serine + H2O = D-serine + phosphate [RHEA:24873]
